Organism: Oryza sativa ssp. indica
Source: MapMan bin assignment (PLAZA 5.0)

Genes assigned to this bin (2):
- OsR498G0409445400.01
- OsR498G0612281500.01

MapMan bin: Phytohormone action > auxin > conjugation and degradation > SAM dependent carboxyl methyltransferase (IAMT1)
Identifier: 11.2.3.3
Parent bin: Phytohormone action > auxin > conjugation and degradation
